Organism: Micromonospora narathiwatensis. Proteins placed by automatic annotation (unreviewed entries).

Sub-pathway: L-histidine from 5-phospho-alpha-D-ribose 1-diphosphate
Step 1 of 9: ATP phosphoribosyltransferase (EC 2.4.2.17). Genes: hisG (GA0070621_0853, A0A1A8Z7Y7)
  1-(5-phospho-beta-D-ribosyl)-ATP + diphosphate = 5-phospho-alpha-D-ribose 1-diphosphate + ATP [RHEA:18473]
Step 2 of 9: phosphoribosyl-ATP diphosphatase (EC 3.6.1.31). Genes: hisE (GA0070621_0852, A0A1A8Z872)
  1-(5-phospho-beta-D-ribosyl)-ATP + H2O = 1-(5-phospho-beta-D-ribosyl)-5'-AMP + diphosphate + H(+) [RHEA:22828]
Step 3 of 9: phosphoribosyl-AMP cyclohydrolase (EC 3.5.4.19); phosphoribosyl-ATP diphosphatase (EC 3.6.1.31). Genes: hisI (GA0070621_3072, A0A1A8ZVX5)
  1-(5-phospho-beta-D-ribosyl)-5'-AMP + H2O = 1-(5-phospho-beta-D-ribosyl)-5-[(5-phospho-beta-D-ribosylamino)methylideneamino]imidazole-4-carboxamide [RHEA:20049]
  1-(5-phospho-beta-D-ribosyl)-ATP + H2O = 1-(5-phospho-beta-D-ribosyl)-5'-AMP + diphosphate + H(+) [RHEA:22828]
Step 4 of 9: 1-(5-phosphoribosyl)-5-[(5-phosphoribosylamino)methylideneamino]imidazole-4-carboxamide isomerase (EC 5.3.1.16). Genes: hisA (GA0070621_3088, A0A1A8ZVJ2)
  1-(5-phospho-beta-D-ribosyl)-5-[(5-phospho-beta-D-ribosylamino)methylideneamino]imidazole-4-carboxamide = 5-[(5-phospho-1-deoxy-D-ribulos-1-ylimino)methylamino]-1-(5-phospho-beta-D-ribosyl)imidazole-4-carboxamide [RHEA:15469]
Step 5 of 9: imidazole glycerol-phosphate synthase (EC 4.3.2.10). Genes: hisF (GA0070621_3086, A0A1A8ZVI8)
  5-[(5-phospho-1-deoxy-D-ribulos-1-ylimino)methylamino]-1-(5-phospho-beta-D-ribosyl)imidazole-4-carboxamide + L-glutamine = D-erythro-1-(imidazol-4-yl)glycerol 3-phosphate + 5-amino-1-(5-phospho-beta-D-ribosyl)imidazole-4-carboxamide + L-glutamate + H(+) [RHEA:24793]
Step 5 of 9: imidazole glycerol-phosphate synthase (EC 4.3.2.10); glutaminase (EC 3.5.1.2). Genes: hisH (GA0070621_3090, A0A1A8ZW80)
  5-[(5-phospho-1-deoxy-D-ribulos-1-ylimino)methylamino]-1-(5-phospho-beta-D-ribosyl)imidazole-4-carboxamide + L-glutamine = D-erythro-1-(imidazol-4-yl)glycerol 3-phosphate + 5-amino-1-(5-phospho-beta-D-ribosyl)imidazole-4-carboxamide + L-glutamate + H(+) [RHEA:24793]
  L-glutamine + H2O = L-glutamate + NH4(+) [RHEA:15889]
Step 6 of 9: imidazoleglycerol-phosphate dehydratase (EC 4.2.1.19). Genes: hisB (GA0070621_3092, A0A1A8ZW56)
  D-erythro-1-(imidazol-4-yl)glycerol 3-phosphate = 3-(imidazol-4-yl)-2-oxopropyl phosphate + H2O [RHEA:11040]
Step 7 of 9: histidinol-phosphate transaminase (EC 2.6.1.9). Genes: hisC (GA0070621_3093, A0A1A8ZW89)
  L-histidinol phosphate + 2-oxoglutarate = 3-(imidazol-4-yl)-2-oxopropyl phosphate + L-glutamate [RHEA:23744]
Step 8 of 9: histidinol-phosphatase (EC 3.1.3.15). Genes: GA0070621_3849 (A0A1A9A3T0)
  L-histidinol phosphate + H2O = L-histidinol + phosphate [RHEA:14465]
Step 9 of 9: histidinol dehydrogenase (EC 1.1.1.23). Genes: hisD (GA0070621_3094, A0A1A8ZVL2)
  L-histidinol + 2 NAD(+) + H2O = L-histidine + 2 NADH + 3 H(+) [RHEA:20641]

Pathway: L-histidine biosynthesis (amino-acid biosynthesis) in Micromonospora narathiwatensis.
